RNA biosynthesis > RNA polymerase II-dependent transcription > transcription co-activation > MEDIATOR complex > middle module > component MED31
Brachypodium distachyon, MapMan bin assignment (PLAZA 5.0)

Identifier: 15.3.4.4.2.6
Parent bin: RNA biosynthesis > RNA polymerase II-dependent transcription > transcription co-activation > MEDIATOR complex > middle module

Genes assigned to this bin (1):
- LOC100837580 (mediator of RNA polymerase II transcription subunit 31)
